Glycerol degradation via glycerol kinase pathway in Micractinium conductrix

Class: Polyol metabolism. Proteins placed by automatic annotation (unreviewed entries).

Member: ribulose-phosphate 3-epimerase (EC 5.1.3.1). Genes: C2E20_4442 (A0A2P6VDM7)
  D-ribulose 5-phosphate = D-xylulose 5-phosphate [RHEA:13677]
Other members. Genes: C2E20_2956 (A0A2P6VHJ7)
